UMP biosynthesis via salvage pathway in Streptomyces cupreus

Class: Pyrimidine metabolism. Proteins placed by automatic annotation (unreviewed entries).

Sub-pathway: UMP from uracil
Step 1 of 1: uracil phosphoribosyltransferase (EC 2.4.2.9). Genes: upp (H4N64_14440, A0A7X1J232)
  UMP + diphosphate = 5-phospho-alpha-D-ribose 1-diphosphate + uracil [RHEA:13017]
